# Arachidonic acid metabolism - Streptomyces hygroscopicus subsp. jinggangensis TL01
KEGG pathway sho00590
Organism: Streptomyces hygroscopicus subsp. jinggangensis TL01 (Prokaryotes > Bacteria > Actinomycetota > Streptomyces)
Derived from the reference map by orthology, which does not show that the pathway is active here.
Class: Metabolism > Lipid metabolism

Reactions:
  Prostaglandin E2 => Prostaglandin F2alpha. Prostaglandin F2alpha + NADP+ <=> Prostaglandin E2 + NADPH + H+ (R02581, EC 1.1.1.184, 1.1.1.189). Catalysed by carbonyl reductase 1: SHJGH_0985.
